Carbon fixation in photosynthetic organisms - Cohnella abietis
KEGG pathway cohn00710
Organism: Cohnella abietis (Prokaryotes > Bacteria > Bacilli > Cohnella)
Projected from a reference pathway through KEGG orthologs, so not all of it need apply to this organism.
Class: Metabolism > Energy metabolism

CAM (Crassulacean acid metabolism), dark (module M00168, complete in this genome):
Step 1: Phosphoenolpyruvate + CO2 => Oxaloacetate. Orthophosphate + Oxaloacetate <=> H2O + Phosphoenolpyruvate + CO2 (R00345, EC 4.1.1.31). Catalysed by phosphoenolpyruvate carboxylase: ppc (KCTCHS21_53840).
Step 2: Oxaloacetate => (S)-Malate. (S)-Malate + NAD+ <=> Oxaloacetate + NADH + H+ (R00342, EC 1.1.1.37). Catalysed by malate dehydrogenase: mdh (KCTCHS21_43790).

Reductive pentose phosphate cycle (Calvin cycle) (module M00165, partly present):
Step 1: CO2 + D-Ribulose 1,5-bisphosphate => 3-Phospho-D-glycerate. Reaction R00024. No gene is listed for this step.
Step 2: 3-Phospho-D-glycerate => 3-Phospho-D-glyceroyl phosphate. ATP + 3-Phospho-D-glycerate <=> ADP + 3-Phospho-D-glyceroyl phosphate (R01512, EC 2.7.2.3). Catalysed by phosphoglycerate kinase: pgk (KCTCHS21_05220).
Step 3: 3-Phospho-D-glyceroyl phosphate => D-Glyceraldehyde 3-phosphate. D-Glyceraldehyde 3-phosphate + Orthophosphate + NAD+ <=> 3-Phospho-D-glyceroyl phosphate + NADH + H+ (R01061, EC 1.2.1.12). Catalysed by glyceraldehyde 3-phosphate dehydrogenase (phosphorylating): gapA (KCTCHS21_05210), gap (KCTCHS21_32360).
Step 4: D-Glyceraldehyde 3-phosphate <=> Glycerone phosphate (R01015, EC 5.3.1.1). Catalysed by triosephosphate isomerase (TIM): tpiA (KCTCHS21_05230).
Step 5: D-Glyceraldehyde 3-phosphate + Glycerone phosphate => D-Fructose 1,6-bisphosphate. D-Fructose 1,6-bisphosphate <=> Glycerone phosphate + D-Glyceraldehyde 3-phosphate (R01068, EC 4.1.2.13). Catalysed by fructose-bisphosphate aldolase, class I: fda (KCTCHS21_28480); fructose-bisphosphate aldolase, class II: KCTCHS21_04770, KCTCHS21_23470.
Step 6: D-Fructose 1,6-bisphosphate => D-Fructose 6-phosphate. D-Fructose 1,6-bisphosphate + H2O <=> D-Fructose 6-phosphate + Orthophosphate (R00762, EC 3.1.3.11). Catalysed by fructose-1,6-bisphosphatase II: fbp (KCTCHS21_31250).
Step 7: D-Fructose 6-phosphate + D-Glyceraldehyde 3-phosphate <=> D-Erythrose 4-phosphate + D-Xylulose 5-phosphate (R01067, EC 2.2.1.1). Catalysed by transketolase: KCTCHS21_14790, KCTCHS21_55270, KCTCHS21_55280.
Step 8: D-Erythrose 4-phosphate + Glycerone phosphate => Sedoheptulose 1,7-bisphosphate. Sedoheptulose 1,7-bisphosphate <=> Glycerone phosphate + D-Erythrose 4-phosphate (R01829, EC 4.1.2.13). Catalysed by fructose-bisphosphate aldolase, class I: fda; fructose-bisphosphate aldolase, class II: KCTCHS21_04770, KCTCHS21_23470.
Step 9: From the product of step 7: D-Erythrose 4-phosphate + D-Fructose 6-phosphate => Sedoheptulose 7-phosphate + D-Glyceraldehyde 3-phosphate. Sedoheptulose 7-phosphate + D-Glyceraldehyde 3-phosphate <=> D-Erythrose 4-phosphate + D-Fructose 6-phosphate (R08575, EC 2.2.1.2). Catalysed by transaldolase: tal2 (KCTCHS21_24000), mipB (KCTCHS21_29710).
Step 10: From the product of step 8: Sedoheptulose 1,7-bisphosphate => Sedoheptulose 7-phosphate. Reaction R01845. No gene is listed for this step.
Step 11: Sedoheptulose 7-phosphate + D-Glyceraldehyde 3-phosphate <=> D-Ribose 5-phosphate + D-Xylulose 5-phosphate (R01641, EC 2.2.1.1). Catalysed by transketolase: KCTCHS21_14790, KCTCHS21_55270, KCTCHS21_55280.
Step 12: D-Ribose 5-phosphate <=> D-Ribulose 5-phosphate (R01056, EC 5.3.1.6). Catalysed by ribose 5-phosphate isomerase A: KCTCHS21_58090.
Step 13: From the product of step 11: D-Xylulose 5-phosphate => D-Ribulose 5-phosphate. D-Ribulose 5-phosphate <=> D-Xylulose 5-phosphate (R01529, EC 5.1.3.1). Catalysed by ribulose-phosphate 3-epimerase: rpe (KCTCHS21_39210).
Step 14: D-Ribulose 5-phosphate => D-Ribulose 1,5-bisphosphate. Reaction R01523. No gene is listed for this step.

Further reactions:
- Pyruvate => Phosphoenolpyruvate. ATP + Pyruvate + Orthophosphate <=> AMP + Phosphoenolpyruvate + Diphosphate (R00206, EC 2.7.9.1). Catalysed by pyruvate, orthophosphate dikinase: KCTCHS21_22610.

Modules complete in this genome:
- CAM (Crassulacean acid metabolism), dark (M00168)
